Homologous recombination - Sphingomicrobium maritimum
KEGG pathway smat03440
Organism: Sphingomicrobium maritimum (Prokaryotes > Bacteria > Alphaproteobacteria > Sphingomicrobium)
Projected from a reference pathway through KEGG orthologs, so not all of it need apply to this organism.
Only part of this genome's gene assignments is listed here.
Class: Genetic Information Processing > Replication and repair

## Genes
- pnp (WJT74_01325): polyribonucleotide nucleotidyltransferase [K00962; EC 2.7.7.8]
- ruvC (WJT74_00240): crossover junction endodeoxyribonuclease RuvC [K01159; EC 3.1.21.10]
- dnaG (WJT74_04435): DNA primase [K02316; EC 2.7.7.101]
- polA (WJT74_11005): DNA polymerase I [K02335; EC 2.7.7.7]
- dnaE (WJT74_05020): DNA polymerase III subunit alpha [K02337; EC 2.7.7.7]
- dnaN (WJT74_10455): DNA polymerase III subunit beta [K02338; EC 2.7.7.7]
- holA (WJT74_10780): DNA polymerase III subunit delta [K02340; EC 2.7.7.7]
- ssb (WJT74_10510): single-strand DNA-binding protein [K03111]
- ruvB (WJT74_00215): holliday junction DNA helicase RuvB [K03551; EC 5.6.2.4]
- recA (WJT74_04010): recombination protein RecA [K03553]
- recO (WJT74_05720): DNA repair protein RecO (recombination protein O) [K03584]
- recF (WJT74_10450): DNA replication and repair protein RecF [K03629]
- recN (WJT74_09220): DNA repair protein RecN (Recombination protein N) [K03631]
- recQ (WJT74_11060): ATP-dependent DNA helicase RecQ [K03654; EC 5.6.2.4]
- recG (WJT74_04365): ATP-dependent DNA helicase RecG [K03655; EC 5.6.2.4]
- WJT74_07085: UvrD-helicase domain-containing protein [K03657; EC 5.6.2.4]
- recJ (WJT74_00395): single-stranded-DNA-specific exonuclease [K07462; EC 3.1.-.-]
- addA (WJT74_04315): ATP-dependent helicase/nuclease subunit A [K16898; EC 5.6.2.4, 3.1.-.-]
- addB (WJT74_04305): ATP-dependent helicase/nuclease subunit B [K16899; EC 5.6.2.4, 3.1.-.-]
